Phenylacetate degradation in Blautia hydrogenotrophica DSM 10507

Class: Aromatic compound metabolism. Proteins placed by automatic annotation (unreviewed entries).

Member: phenylacetate--CoA ligase (EC 6.2.1.30). Genes: RUMHYD_02360 (C0CNC2)
  2-phenylacetate + ATP + CoA = phenylacetyl-CoA + AMP + diphosphate [RHEA:20956]
